Cornified envelope formation - Anopheles stephensi (Asian malaria mosquito)
KEGG pathway aste04382
Organism: Anopheles stephensi (Asian malaria mosquito) (Eukaryotes > Animals > Insects > Diptera)
Genes are placed on KEGG's reference pathway by orthology. The organism may not use every step.
Class: Organismal Systems > Development and regeneration

## Genes
  pyd (118505788): tight junction protein ZO-1 isoform X1 [K05701]
  shot (118507230): dystonin isoform X1 [K10382]
  LanA (118511817): laminin subunit alpha [K06240]
  vkg (118512556): collagen alpha-1(IV) chain [K06237]
  Col4a1 (118512557): collagen alpha-1(IV) chain [K06237]
  118511365: kazrin-like isoform X1 [K28344]
  118516351: kazrin-like isoform X1 [K28344]
  118513256: annulin-like [K05619; EC 2.3.2.13]
  118513257: annulin-like isoform X1 [K05619; EC 2.3.2.13]
  118513260: annulin-like [K05619; EC 2.3.2.13]
  118503305: elongation of very long chain fatty acids protein 4-like isoform X1 [K10249; EC 2.3.1.199]
  Fatp3 (118504066): long-chain fatty acid transport protein 4 [K08745; EC 6.2.1.-]
  Fatp1 (118504462): long-chain fatty acid transport protein 4 isoform X1 [K08745; EC 6.2.1.-]
  Spt-I (118507365): serine palmitoyltransferase 1 [K00654; EC 2.3.1.50]
  lace (118514041): serine palmitoyltransferase 2 [K00654; EC 2.3.1.50]
  Kdsr (118502724): 3-ketodihydrosphingosine reductase [K04708; EC 1.1.1.102]
  GlcT (118503354): ceramide glucosyltransferase [K00720; EC 2.4.1.80]
  118505195: lysosomal acid glucosylceramidase-like [K01201; EC 3.2.1.45]
  118517175: LOW QUALITY PROTEIN: lysosomal acid glucosylceramidase-like [K01201; EC 3.2.1.45]
  118513585: non-lysosomal glucosylceramidase isoform X1 [K17108; EC 3.2.1.45]
  mts (118511118): serine/threonine-protein phosphatase PP2A [K04382; EC 3.1.3.16]
  Pp2A-29B (118513249): serine/threonine-protein phosphatase PP2A 65 kDa regulatory subunit isoform X1 [K03456]
  tws (118503289): protein phosphatase PP2A 55 kDa regulatory subunit isoform X1 [K04354]
  118506742: uncharacterized protein LOC118506742 isoform X1 [K11583]
  118507278: serine/threonine-protein phosphatase 2A regulatory subunit B'' subunit gamma-like [K11583]
  wdb (118502856): serine/threonine-protein phosphatase 2A 56 kDa regulatory subunit epsilon isoform [K11584]
  118510839: serine/threonine-protein phosphatase 2A 56 kDa regulatory subunit gamma isoform-like isoform X1 [K11584]
  Fur1 (118505159): furin-like protease 1 [K01349; EC 3.4.21.75]
  118507665: furin-like protease 2 isoform X1 [K01349; EC 3.4.21.75]
  118514184: serine protease 53-like [K08664; EC 3.4.21.-]
  118517243: serine protease 53-like [K08664; EC 3.4.21.-]
  118506540: bleomycin hydrolase isoform X1 [K01372; EC 3.4.22.40]
